One subsystem of 223184.29 (emmamglass/ProbioticsAndWomensHealth), a genome-scale metabolic model of Kocuria marina: 13 reactions and 17 genes.
The model file names no subsystems; reactions are grouped by the subsystem or pathway that their identifiers have in BiGG, VMH, KEGG or MetaCyc, so a group may be only a fragment of its pathway.
Gene identifiers with a prefix, such as bfa:Bfae_21220, appear to be sequence matches in KEGG and can belong to other species.

reaction | equation | compartment | EC | gene rule | PMID
ATP:5-fluorouridine 5'-phosphotransferase | 5-Fluorouridine + ATP <-> 5-Fluorouridine monophosphate + ADP + H+ | cytosol | 2.7.1.48 | bfa:Bfae_21220 | -
5'-deoxy-5-fluorocytidine aminohydrolase | 5'-Deoxy-5-fluorocytidine + H2O + H+ <-> Doxifluridine + NH3 | cytosol | 3.5.4.5 | dau:Daud_2046 or krh:KRH_05140 or kii:KocCE7_09555 | -
5'-deoxy-5-fluorouridine:phosphate deoxy-alpha-D-ribosyltransferase | 5-FU + 5-Deoxyribose-1-phosphate -> Phosphate + Doxifluridine | cytosol | 2.4.2.4 | kii:KocCE7_10150 | -
5-fluorodeoxyuridine:phosphate deoxy-alpha-D-ribosyltransferase | deoxyribose-1-phosphate + 5-FU -> Floxuridine + Phosphate | cytosol | 2.4.2.4 | kii:KocCE7_10150 | -
ATP:5-fluorodeoxyuridine 5'-phosphotransferase | ATP + Floxuridine <-> 5-Fluorodeoxyuridine monophosphate + ADP + H+ | cytosol | 2.7.1.21 | krh:KRH_01900 | -
acetyl-CoA:acetylhydrazine N-acetyltransferase | Acetylhydrazine + Acetyl-CoA -> Diacetylhydrazine + CoA | cytosol | 2.3.1.5 | psee:FRP1_09560 | -
acetyl-CoA: isoniazid N-acetyltransferase | Isoniazid + Acetyl-CoA -> N-Acetylisoniazid + CoA | cytosol | 2.3.1.5 | psee:FRP1_09560 | -
5,6-dihydro-5-fluorouracil amidohydrolase | 5-Fluorodihydrouracil + H2O <-> 2-Fluoro-3-ureidopropionic acid + H+ | cytosol | 3.5.2.2 | azl:AZL_d01260 or gqu:AWC35_17265 | -
6-Methylthiopurine 5'-Monophosphate Ribonucleotide:Diphosphate Phospho-D-Ribosyltransferase | 6-Methylmercaptopurine + PRPP <-> 6-Methylthioinosine-5'-monophosphate + PPi + H+ | cytosol | 2.4.2.8 | kod:HBK84_10315 | -
6-Thioinosine 5'-Monophosphate:Diphosphate Phospho-D-Ribosyltransferase | Mercaptopurine + PRPP <-> 6-Thioinosine 5'-monophosphate + PPi + H+ | cytosol | 2.4.2.8 | kod:HBK84_10315 | -
6-thioinosine 5'-monophosphate:NAD+ oxidoreductase | 6-Thioinosine 5'-monophosphate + H2O + NAD <-> 6-Thioxanthine 5'-monophosphate + NADH + H+ | cytosol | 1.1.1.205 | kod:HBK84_03690 or mmr:Mmar10_1175 or kod:HBK84_03685 or kod:HBK84_04900 or atm:ANT_08520 | -
6-Thioxanthine 5'-Monophosphate:L-Glutamine Amido-Ligase (Amp-Forming) | L-Glutamine + 6-Thioxanthine 5'-monophosphate + H2O + ATP <-> 6-Thioguanosine monophosphate + L-Glutamate + PPi + AMP + 3 H+ | cytosol | 6.3.5.2 | kod:HBK84_03705 or kod:HBK84_10545 | -
6-Thioguanosine Monophosphate:Diphosphate Phospho-D-Ribosyltransferase | Thioguanine + PRPP <-> PPi + H+ + 6-Thioguanosine monophosphate | cytosol | 2.4.2.8 | kod:HBK84_10315 | -

Subsystem: Drug metabolism - other enzymes